Lysine biosynthesis - Rhodococcus oxybenzonivorans
KEGG pathway roz00300
Organism: Rhodococcus oxybenzonivorans (Prokaryotes > Bacteria > Actinomycetota > Rhodococcus)
Genes are placed on KEGG's reference pathway by orthology. The organism may not use every step.
Class: Metabolism > Amino acid metabolism

## Lysine biosynthesis, succinyl-DAP pathway, aspartate => lysine (module M00016, complete in this genome)
Step 1: L-Aspartate => 4-Phospho-L-aspartate. ATP + L-Aspartate <=> ADP + 4-Phospho-L-aspartate (R00480, EC 2.7.2.4). Catalysed by aspartate kinase: CBI38_03150.
Step 2: 4-Phospho-L-aspartate => L-Aspartate 4-semialdehyde. L-Aspartate 4-semialdehyde + Orthophosphate + NADP+ <=> 4-Phospho-L-aspartate + NADPH + H+ (R02291, EC 1.2.1.11). Catalysed by aspartate-semialdehyde dehydrogenase: CBI38_03155.
Step 3: L-Aspartate 4-semialdehyde => (2S,4S)-4-Hydroxy-2,3,4,5-tetrahydrodipicolinate. L-Aspartate 4-semialdehyde + Pyruvate <=> (2S,4S)-4-Hydroxy-2,3,4,5-tetrahydrodipicolinate + H2O (R10147, EC 4.3.3.7). Catalysed by 4-hydroxy-tetrahydrodipicolinate synthase: CBI38_17580, CBI38_24925, CBI38_25090, CBI38_29585.
Step 4: (2S,4S)-4-Hydroxy-2,3,4,5-tetrahydrodipicolinate => 2,3,4,5-Tetrahydrodipicolinate. 2,3,4,5-Tetrahydrodipicolinate + NAD+ + H2O <=> (2S,4S)-4-Hydroxy-2,3,4,5-tetrahydrodipicolinate + NADH + H+ (R04198, EC 1.17.1.8). Catalysed by 4-hydroxy-tetrahydrodipicolinate reductase: CBI38_02415, CBI38_17615. Alternatively: 2,3,4,5-Tetrahydrodipicolinate + NADP+ + H2O <=> (2S,4S)-4-Hydroxy-2,3,4,5-tetrahydrodipicolinate + NADPH + H+ (R04199, EC 1.17.1.8). Catalysed by 4-hydroxy-tetrahydrodipicolinate reductase: CBI38_02415, CBI38_17615.
Step 5: 2,3,4,5-Tetrahydrodipicolinate => N-Succinyl-2-L-amino-6-oxoheptanedioate. Succinyl-CoA + 2,3,4,5-Tetrahydrodipicolinate + H2O <=> CoA + N-Succinyl-2-L-amino-6-oxoheptanedioate (R04365, EC 2.3.1.117). Catalysed by 2,3,4,5-tetrahydropyridine-2,6-dicarboxylate N-succinyltransferase: CBI38_20930.
Step 6: N-Succinyl-2-L-amino-6-oxoheptanedioate <=> N-Succinyl-LL-2,6-diaminoheptanedioate. N-Succinyl-LL-2,6-diaminoheptanedioate + 2-Oxoglutarate <=> N-Succinyl-2-L-amino-6-oxoheptanedioate + L-Glutamate (R04475, EC 2.6.1.17). Catalysed by acetylornithine/N-succinyldiaminopimelate aminotransferase: CBI38_13090; N-succinyldiaminopimelate aminotransferase: CBI38_06315.
Step 7: N-Succinyl-LL-2,6-diaminoheptanedioate => LL-2,6-Diaminoheptanedioate. N-Succinyl-LL-2,6-diaminoheptanedioate + H2O <=> Succinate + LL-2,6-Diaminoheptanedioate (R02734, EC 3.5.1.18). Catalysed by succinyl-diaminopimelate desuccinylase: CBI38_20925.
Step 8: LL-2,6-Diaminoheptanedioate <=> meso-2,6-Diaminoheptanedioate (R02735, EC 5.1.1.7). Catalysed by diaminopimelate epimerase: CBI38_17430.
Step 9: meso-2,6-Diaminoheptanedioate => L-Lysine. meso-2,6-Diaminoheptanedioate <=> L-Lysine + CO2 (R00451, EC 4.1.1.20). Catalysed by diaminopimelate decarboxylase: CBI38_10535, CBI38_35520.

## Further reactions
  2-Oxoadipate <=> L-2-Aminoadipate. L-2-Aminoadipate + 2-Oxoglutarate <=> 2-Oxoadipate + L-Glutamate (R01939, EC 2.6.1.39). Catalysed by 2-aminoadipate transaminase: CBI38_19435.
  meso-2,6-Diaminoheptanedioate => UDP-N-acetylmuramoyl-L-alanyl-gamma-D-glutamyl-meso-2,6-diaminopimelate. ATP + UDP-N-acetylmuramoyl-L-alanyl-D-glutamate + meso-2,6-Diaminoheptanedioate <=> ADP + Orthophosphate + UDP-N-acetylmuramoyl-L-alanyl-gamma-D-glutamyl-meso-2,6-diaminopimelate (R02788, EC 6.3.2.13). Catalysed by UDP-N-acetylmuramoyl-L-alanyl-D-glutamate--2,6-diaminopimelate ligase: CBI38_11515, CBI38_12420.
  UDP-N-acetylmuramoyl-L-alanyl-gamma-D-glutamyl-meso-2,6-diaminopimelate => UDP-N-acetylmuramoyl-L-alanyl-D-glutamyl-6-carboxy-L-lysyl-D-alanyl-D-alanine. ATP + UDP-N-acetylmuramoyl-L-alanyl-gamma-D-glutamyl-meso-2,6-diaminopimelate + D-Alanyl-D-alanine <=> ADP + Orthophosphate + UDP-N-acetylmuramoyl-L-alanyl-D-glutamyl-6-carboxy-L-lysyl-D-alanyl-D-alanine (R04617, EC 6.3.2.10). Catalysed by UDP-N-acetylmuramoyl-tripeptide--D-alanyl-D-alanine ligase: CBI38_12425.
  L-Homoserine <=> L-Aspartate 4-semialdehyde. L-Homoserine + NAD+ <=> L-Aspartate 4-semialdehyde + NADH + H+ (R01773, EC 1.1.1.3). Catalysed by homoserine dehydrogenase: CBI38_10540.
  L-Homoserine <=> L-Aspartate 4-semialdehyde. L-Homoserine + NADP+ <=> L-Aspartate 4-semialdehyde + NADPH + H+ (R01775, EC 1.1.1.3). Catalysed by homoserine dehydrogenase: CBI38_10540.

## Compounds on the reference map, across all species
Acetyl-CoA; 2-Oxoglutarate; L-Lysine; L-Aspartate; L-Homoserine; 2-Oxoadipate; L-Aspartate 4-semialdehyde; N6-(L-1,3-Dicarboxypropyl)-L-lysine; LL-2,6-Diaminoheptanedioate; meso-2,6-Diaminoheptanedioate; L-2-Aminoadipate; (R)-2-Hydroxybutane-1,2,4-tricarboxylate; 4-Phospho-L-aspartate; L-2-Amino-6-oxoheptanedioate; 2,3,4,5-Tetrahydrodipicolinate; (Z)-But-1-ene-1,2,4-tricarboxylate; L-2-Aminoadipate 6-semialdehyde; N6-Acetyl-LL-2,6-diaminoheptanedioate; N-Succinyl-LL-2,6-diaminoheptanedioate; N-Succinyl-2-L-amino-6-oxoheptanedioate; UDP-N-acetylmuramoyl-L-alanyl-gamma-D-glutamyl-meso-2,6-diaminopimelate; UDP-N-acetylmuramoyl-L-alanyl-D-glutamyl-6-carboxy-L-lysyl-D-alanyl-D-alanine; alpha-Aminoadipoyl-S-acyl enzyme; N-Acetyl-L-2-amino-6-oxopimelate; L-2-Aminoadipate adenylate; Homoisocitrate; L-Pyrrolysine; LysW-gamma-L-alpha-aminoadipate; LysW-gamma-L-alpha-aminoadipyl 6-phosphate; LysW-gamma-L-alpha-aminoadipate 6-semialdehyde; LysW-gamma-L-lysine; (2S,4S)-4-Hydroxy-2,3,4,5-tetrahydrodipicolinate; (2R,3R)-3-Methylornithine; (2R,3R)-3-Methylornithinyl-N6-lysine; (2R,3R)-3-Methylglutamyl-5-semialdehyde-N6-lysine

## Modules complete in this genome
  Lysine biosynthesis, succinyl-DAP pathway, aspartate => lysine (M00016)

## Related pathways
  Glycolysis / Gluconeogenesis; Citrate cycle (TCA cycle); Alanine, aspartate and glutamate metabolism; Glycine, serine and threonine metabolism; Lysine degradation; Peptidoglycan biosynthesis; Pyruvate metabolism
